A KEGG organism pathway
Organism: Bombus vancouverensis nearcticus (Eukaryotes > Animals > Insects > Hymenoptera)
Derived from the reference map by orthology, which does not show that the pathway is active here.

Genes:
- pyd (117156381): tight junction protein ZO-1 isoform X1 [K05701]
- shot (117164802): dystonin isoform X1 [K10382]
- LanA (117159390): laminin subunit alpha [K06240]
- 117157128: collagen alpha-5(IV) chain-like [K06237]
- Col4a1 (117163434): collagen alpha-1(IV) chain [K06237]
- 117163435: collagen alpha-1(IV) chain isoform X1 [K06237]
- Liprin-gamma (117155280): liprin-beta-2 isoform X1 [K28344]
- Tg (117155565): annulin isoform X1 [K05619; EC 2.3.2.13]
- 117163944: hemocyte protein-glutamine gamma-glutamyltransferase-like [K05619; EC 2.3.2.13]
- 117163287: elongation of very long chain fatty acids protein 4-like [K10249; EC 2.3.1.199]
- Fatp1 (117153899): long-chain fatty acid transport protein 4 isoform X1 [K08745; EC 6.2.1.-]
- Fatp3 (117154014): long-chain fatty acid transport protein 4 isoform X1 [K08745; EC 6.2.1.-]
- 117163518: long-chain fatty acid transport protein 1-like [K08745; EC 6.2.1.-]
- lace (117154927): serine palmitoyltransferase 2 [K00654; EC 2.3.1.50]
- Spt-I (117158516): serine palmitoyltransferase 1 [K00654; EC 2.3.1.50]
- Kdsr (117166472): 3-ketodihydrosphingosine reductase [K04708; EC 1.1.1.102]
- GlcT (117166627): ceramide glucosyltransferase isoform X1 [K00720; EC 2.4.1.80]
- 117160074: lysosomal acid glucosylceramidase-like isoform X1 [K01201; EC 3.2.1.45]
- 117160090: lysosomal acid glucosylceramidase-like [K01201; EC 3.2.1.45]
- mts (117159580): serine/threonine-protein phosphatase 2A catalytic subunit alpha isoform [K04382; EC 3.1.3.16]
- Pp2A-29B (117161534): serine/threonine-protein phosphatase 2A 65 kDa regulatory subunit [K03456]
- tws (117166282): serine/threonine-protein phosphatase 2A 55 kDa regulatory subunit [K04354]
- 117156130: uncharacterized protein LOC117156130 isoform X1 [K11583]
- 117159929: serine/threonine-protein phosphatase 2A 56 kDa regulatory subunit gamma isoform-like isoform X1 [K11584]
- wdb (117160140): serine/threonine-protein phosphatase 2A 56 kDa regulatory subunit epsilon isoform-like [K11584]
- 117165016: furin-like protease 1, isoforms 1/1-X/2 isoform X1 [K01349; EC 3.4.21.75]
- 117153194: venom peptide isomerase heavy chain-like [K08664; EC 3.4.21.-]
- 117159612: bleomycin hydrolase isoform X1 [K01372; EC 3.4.22.40]

Name of this pathway: Cornified envelope formation - Bombus vancouverensis nearcticus
KEGG pathway bvan04382
Class: Organismal Systems > Development and regeneration
